# Biosynthesis of various plant secondary metabolites - Pochonia chlamydosporia
KEGG pathway pchm00999
Organism: Pochonia chlamydosporia (Eukaryotes > Fungi > Ascomycetes > Sordariomycetes)
The steps and any description are KEGG's general ones. This genome's genes are matched to them by orthology.
Only part of this genome's gene assignments is listed here.
Class: Metabolism > Biosynthesis of other secondary metabolites

Reactions
* L-Methionine => S-Adenosyl-L-methionine. Orthophosphate + Diphosphate + S-Adenosyl-L-methionine <=> ATP + L-Methionine + H2O (R00177, EC 2.5.1.6). Catalysed by S-adenosylmethionine synthetase: VFPPC_00322.
* cis-beta-D-Glucosyl-2-hydroxycinnamate => cis-2-Hydroxycinnamate. cis-beta-D-Glucosyl-2-hydroxycinnamate + H2O <=> cis-2-Hydroxycinnamate + D-Glucose (R04998, EC 3.2.1.21). Catalysed by beta-glucosidase: VFPPC_01330, VFPPC_02748; beta-glucosidase: VFPPC_02209, VFPPC_03129, VFPPC_05296, VFPPC_05336, VFPPC_06126, VFPPC_06294, VFPPC_09823, VFPPC_10716, VFPPC_12304, VFPPC_12395, VFPPC_12417, VFPPC_12470.
* 3-Dehydroshikimate => 3,5-Dehydroshikimate. 3-Dehydroshikimate + NADP+ <=> 3,5-Dehydroshikimate + NADPH + H+ (R12885, EC 1.1.1.25). Catalysed by pentafunctional AROM polypeptide: VFPPC_03508.
